Clusters of the STRING functional association network
Organism: Henningerozyma blattae CBS 6284
Each line gives the genes, then the name.

TBLA0A02540, TBLA0A06470, TBLA0B01930, TBLA0B02230, TBLA0C00530, TBLA0C07020, TBLA0E02570, TBLA0F00170, TBLA0G02360, TBLA0J00600 -> Peptidase C19, ubiquitin carboxyl-terminal hydrolase, and Positive regulation of protein autoubiquitination
TBLA0A02540, TBLA0A06470, TBLA0C07020, TBLA0E02570, TBLA0G02360 -> Cysteine-type deubiquitinase activity
TBLA0D00620, TBLA0E01760, TBLA0E03460, TBLA0F01150, TBLA0F03180 -> WDR48/Bun107, and Cysteine-type endopeptidase activity
TBLA0A01200, TBLA0A01690, TBLA0A03890, TBLA0A04360, TBLA0A05810, TBLA0A06750, TBLA0A07610, TBLA0A09640, TBLA0A10610, TBLA0B00270, TBLA0B02000, TBLA0B03380, TBLA0B04570, TBLA0C01780, TBLA0C04500, TBLA0D00940, TBLA0E04030, TBLA0F01020, TBLA0G01360, TBLA0G02050, TBLA0H01850, TBLA0H02670, TBLA0I00140, TBLA0I00550, TBLA0I02970 -> Peroxisomal transport, and Mpv17/PMP22
TBLA0A01690, TBLA0A03890, TBLA0A04360, TBLA0A05810, TBLA0A07610, TBLA0A09640, TBLA0A10610, TBLA0B00270, TBLA0B02000, TBLA0B04570, TBLA0C01780, TBLA0C04500, TBLA0F01020, TBLA0G01360, TBLA0G02050, TBLA0H01850, TBLA0H02670, TBLA0I00140, TBLA0I00550, TBLA0I02970 -> Peroxisomal transport
TBLA0A01690, TBLA0A03890, TBLA0A05810, TBLA0A07610, TBLA0A09640, TBLA0A10610, TBLA0B02000, TBLA0H01850, TBLA0H02670, TBLA0I00140, TBLA0I00550, TBLA0I02970 -> Peroxisomal importomer complex, and Protein unfolding
TBLA0A01690, TBLA0A03890, TBLA0A05810, TBLA0A07610, TBLA0A09640, TBLA0A10610, TBLA0H02670 -> Peroxisomal importomer complex
TBLA0A00980, TBLA0A01490, TBLA0A01560, TBLA0A02040, TBLA0A02210, TBLA0A03090, TBLA0A03220, TBLA0A04410, TBLA0A08000, TBLA0A09270, TBLA0A09900, TBLA0B02410, TBLA0B03630, TBLA0B05230, TBLA0B05310, TBLA0B07880, TBLA0B09650, TBLA0C03860, TBLA0C05460, TBLA0C06640, TBLA0D01000, TBLA0D02470, TBLA0D02610, TBLA0D04300, TBLA0D04510, TBLA0D04750, TBLA0E01370, TBLA0E02010, TBLA0E02470, TBLA0F00530, TBLA0F02470, TBLA0F03750, TBLA0F03930, TBLA0G00180, TBLA0G03420, TBLA0H00380, TBLA0H00790, TBLA0H02150, TBLA0H02760, TBLA0H03070, TBLA0I00370, TBLA0I01810, TBLA0I02870 -> Kinetochore, and Microtubule nucleation
TBLA0A00980, TBLA0A01560, TBLA0A02040, TBLA0A02210, TBLA0A03090, TBLA0A03220, TBLA0A08000, TBLA0A09900, TBLA0B02410, TBLA0B03630, TBLA0B05230, TBLA0B05310, TBLA0B07880, TBLA0B09650, TBLA0D01000, TBLA0D02470, TBLA0D02610, TBLA0D04510, TBLA0D04750, TBLA0E01370, TBLA0E02470, TBLA0F00530, TBLA0G03420, TBLA0H02150, TBLA0I00370, TBLA0I02870 -> Kinetochore, and Basic region leucin zipper
TBLA0A00980, TBLA0A01560, TBLA0A02210, TBLA0A03090, TBLA0A03220, TBLA0A08000, TBLA0A09900, TBLA0B02410, TBLA0B05230, TBLA0B09650, TBLA0D02470, TBLA0D02610, TBLA0D04510, TBLA0D04750, TBLA0E01370, TBLA0G03420, TBLA0H02150, TBLA0I02870 -> Kinetochore, and Transcriptional activator Hac1/HY5
TBLA0A01560, TBLA0A02210, TBLA0A08000, TBLA0A09900, TBLA0B02410, TBLA0B05230, TBLA0B09650, TBLA0D02610, TBLA0D04510, TBLA0E01370, TBLA0H02150, TBLA0I02870 -> Kinetochore
TBLA0A01560, TBLA0A09900, TBLA0B02410, TBLA0D02610, TBLA0H02150 -> Outer kinetochore, and Protein localization to chromosome, centromeric region
TBLA0A00980, TBLA0A03090, TBLA0A03220, TBLA0D02470, TBLA0D04750, TBLA0G03420 -> Mixed, incl. Transcriptional activator Hac1/HY5, and Response to amino acid starvation
TBLA0A02040, TBLA0B03630, TBLA0B05310, TBLA0B07880, TBLA0D01000, TBLA0E02470, TBLA0F00530, TBLA0I00370 -> Monopolin complex, and KR domain
TBLA0A01490, TBLA0A04410, TBLA0A09270, TBLA0C03860, TBLA0C05460, TBLA0C06640, TBLA0D04300, TBLA0E02010, TBLA0F02470, TBLA0F03750, TBLA0F03930, TBLA0G00180, TBLA0H00380, TBLA0H00790, TBLA0H02760, TBLA0H03070, TBLA0I01810 -> Outer kinetochore, and Microtubule nucleation
TBLA0A09270, TBLA0C03860, TBLA0F02470, TBLA0H03070, TBLA0I01810 -> DASH complex
TBLA0A00160, TBLA0A01170, TBLA0A01380, TBLA0A01520, TBLA0A02230, TBLA0A02530, TBLA0A03310, TBLA0A03360, TBLA0A03650, TBLA0A06140, TBLA0A06830, TBLA0A08090, TBLA0A09360, TBLA0A09850, TBLA0B01150, TBLA0B01330, TBLA0B03390, TBLA0B07120, TBLA0B09680, TBLA0C00440, TBLA0C01850, TBLA0C05100, TBLA0C05160, TBLA0D02000, TBLA0D02550, TBLA0D03830, TBLA0D05360, TBLA0E03170, TBLA0E03530, TBLA0E03860, TBLA0F01530, TBLA0F04270, TBLA0G01430, TBLA0G02260, TBLA0G03360, TBLA0G03490, TBLA0G03550, TBLA0H00310, TBLA0H00880, TBLA0H00980, TBLA0H01020, TBLA0H01460, TBLA0H01760, TBLA0I00860, TBLA0I02240, TBLA0J00450, TBLA0J00720 -> INO80-type complex, and H4 histone acetyltransferase complex
TBLA0A01380, TBLA0A01520, TBLA0A03310, TBLA0A03360, TBLA0A03650, TBLA0A06140, TBLA0A06830, TBLA0A08090, TBLA0A09360, TBLA0B01150, TBLA0B01330, TBLA0C01850, TBLA0C05100, TBLA0D02000, TBLA0E03170, TBLA0E03530, TBLA0F01530, TBLA0F04270, TBLA0G01430, TBLA0G03360, TBLA0H00310, TBLA0H00980, TBLA0H01460, TBLA0H01760, TBLA0I00860, TBLA0J00450, TBLA0J00720 -> Mixed, incl. H4 histone acetyltransferase complex, and Swr1 complex
TBLA0A04410, TBLA0C05460, TBLA0C06640, TBLA0E02010, TBLA0F03750 -> Microtubule nucleation
TBLA0A00120, TBLA0A01940, TBLA0A02320, TBLA0A02580, TBLA0A02820, TBLA0A04350, TBLA0A05260, TBLA0A05720, TBLA0A07570, TBLA0A07750, TBLA0A08100, TBLA0A09650, TBLA0A09780, TBLA0B02340, TBLA0B02380, TBLA0B03840, TBLA0B08000, TBLA0B08040, TBLA0B08060, TBLA0B09360, TBLA0C01900, TBLA0C05490, TBLA0C05690, TBLA0C06310, TBLA0D00420, TBLA0D01050, TBLA0D01300, TBLA0D02760, TBLA0D02790, TBLA0D05440, TBLA0E03980, TBLA0E04250, TBLA0F00230, TBLA0F02310, TBLA0F03010, TBLA0F03250, TBLA0F03470, TBLA0F03840, TBLA0G01500, TBLA0G03190, TBLA0G03510, TBLA0H00270, TBLA0H00650, TBLA0H02710, TBLA0H03290, TBLA0I00440, TBLA0I02910, TBLA0I03380, TBLA0J01920, TBLA0J02050 -> Mixed, incl. DNA damage sensor activity, and Homologous recombination
TBLA0A00120, TBLA0A02320, TBLA0A02580, TBLA0A07750, TBLA0A08100, TBLA0A09650, TBLA0B02340, TBLA0B02380, TBLA0B08000, TBLA0B08040, TBLA0B08060, TBLA0B09360, TBLA0C01900, TBLA0C05490, TBLA0C05690, TBLA0C06310, TBLA0D01300, TBLA0D02760, TBLA0D02790, TBLA0D05440, TBLA0F00230, TBLA0F02310, TBLA0F03010, TBLA0F03470, TBLA0F03840, TBLA0G01500, TBLA0G03190, TBLA0G03510, TBLA0H00270, TBLA0H02710, TBLA0H03290, TBLA0I00440, TBLA0I02910, TBLA0I03380, TBLA0J01920, TBLA0J02050 -> DNA damage sensor activity, and Homologous recombination
TBLA0A01380, TBLA0A01520, TBLA0A03310, TBLA0A03360, TBLA0A03650, TBLA0A06830, TBLA0A08090, TBLA0A09360, TBLA0B01150, TBLA0B01330, TBLA0C01850, TBLA0C05100, TBLA0E03170, TBLA0E03530, TBLA0F01530, TBLA0G01430, TBLA0G03360, TBLA0H00310, TBLA0H00980, TBLA0H01460, TBLA0I00860, TBLA0J00450 -> H4 histone acetyltransferase complex, and Swr1 complex
TBLA0A00120, TBLA0A02320, TBLA0A02580, TBLA0A07750, TBLA0A08100, TBLA0B08000, TBLA0B08040, TBLA0B08060, TBLA0C01900, TBLA0C05690, TBLA0C06310, TBLA0D02760, TBLA0D02790, TBLA0D05440, TBLA0F03010, TBLA0F03470, TBLA0G01500, TBLA0G03190, TBLA0H02710, TBLA0H03290, TBLA0I00440, TBLA0I02910, TBLA0I03380, TBLA0J01920 -> Homologous recombination, and Restriction endonuclease type II-like
TBLA0A00120, TBLA0A02320, TBLA0A02580, TBLA0B08000, TBLA0B08040, TBLA0B08060, TBLA0C01900, TBLA0C06310, TBLA0D02760, TBLA0D02790, TBLA0D05440, TBLA0F03010, TBLA0F03470, TBLA0G03190, TBLA0H03290, TBLA0I00440, TBLA0I03380, TBLA0J01920 -> Homologous recombination, and Restriction endonuclease type II-like
TBLA0A02320, TBLA0A02580, TBLA0B08000, TBLA0C06310, TBLA0D02760, TBLA0D02790, TBLA0F03470, TBLA0H03290, TBLA0I03380, TBLA0J01920 -> Resolution of D-Loop Structures, and Restriction endonuclease type II-like
TBLA0A02320, TBLA0A02580, TBLA0B08000, TBLA0D02760, TBLA0H03290 -> RecQ family helicase-topoisomerase III complex, and DNA polymerase lambda lyase domain superfamily
TBLA0A01380, TBLA0A03360, TBLA0A03650, TBLA0A09360, TBLA0B01150, TBLA0B01330, TBLA0C01850, TBLA0C05100, TBLA0F01530, TBLA0G01430, TBLA0G03360, TBLA0I00860 -> H4 histone acetyltransferase complex, and ING family
TBLA0B08040, TBLA0C01900, TBLA0D05440, TBLA0G03190, TBLA0I00440 -> Heteroduplex formation, and AAA domain
TBLA0A07750, TBLA0A08100, TBLA0C05690, TBLA0G01500, TBLA0I02910 -> DNA replication factor A complex, and Rad52 family
TBLA0A09650, TBLA0B02380, TBLA0B09360, TBLA0C05490, TBLA0D01300, TBLA0F00230, TBLA0F02310, TBLA0F03840, TBLA0G03510, TBLA0H00270, TBLA0J02050 -> Mismatch repair complex
TBLA0A09650, TBLA0B02380, TBLA0B09360, TBLA0F03840, TBLA0J02050 -> Mismatch repair (MMR) directed by MSH2:MSH6 (MutSalpha)
TBLA0A09360, TBLA0B01330, TBLA0G01430, TBLA0G03360, TBLA0I00860 -> NuA4 histone acetyltransferase complex
TBLA0A01940, TBLA0A02820, TBLA0A04350, TBLA0A05260, TBLA0A05720, TBLA0A07570, TBLA0A09780, TBLA0B03840, TBLA0D00420, TBLA0D01050, TBLA0E03980, TBLA0E04250, TBLA0F03250, TBLA0H00650 -> DNA damage checkpoint signaling, and Mre11 complex
TBLA0A05260, TBLA0A07570, TBLA0B03840, TBLA0D00420, TBLA0F03250, TBLA0H00650 -> Mixed, incl. Positive regulation of cellular respiration, and Telomere
TBLA0A04740, TBLA0A08780, TBLA0B02890, TBLA0B03650, TBLA0B08800, TBLA0B09020, TBLA0D01450, TBLA0D04370, TBLA0E02050, TBLA0E04650, TBLA0G01040, TBLA0I01290, TBLA0I01300 -> Base-excision repair, and Non-homologous end-joining
TBLA0A04740, TBLA0A08780, TBLA0D01450, TBLA0D04370, TBLA0E02050, TBLA0I01290, TBLA0I01300 -> Base-excision repair
TBLA0B02890, TBLA0B03650, TBLA0B08800, TBLA0B09020, TBLA0G01040 -> Ku70:Ku80 complex, and 5-3 exodeoxyribonuclease activity
TBLA0A01900, TBLA0A09140, TBLA0A09880, TBLA0B02100, TBLA0B02160, TBLA0B07870, TBLA0C01330, TBLA0C03520, TBLA0D01950, TBLA0E04160, TBLA0F02330, TBLA0F03790, TBLA0G01700, TBLA0H00320, TBLA0I02360 -> Mixed, incl. Nucleotide-excision repair complex, and Free ubiquitin chain polymerization
TBLA0B02160, TBLA0B07870, TBLA0D01950, TBLA0E04160, TBLA0G01700 -> Nucleotide-excision repair factor 2 complex, and Putative DNA-binding domain superfamily
TBLA0A01900, TBLA0C01330, TBLA0F03790, TBLA0H00320, TBLA0I02360 -> Free ubiquitin chain polymerization, and Rad6-Rad18 complex
